Pathway: Ubiquinone and other terpenoid-quinone biosynthesis - Mycolicibacterium tokaiense
KEGG pathway mty00130
Organism: Mycolicibacterium tokaiense (Prokaryotes > Bacteria > Actinomycetota > Mycolicibacterium)
Genes are placed on KEGG's reference pathway by orthology. The organism may not use every step.
Class: Metabolism > Metabolism of cofactors and vitamins

Ubiquinone (UQ), also called coenzyme Q, and plastoquinone (PQ) are electron carriers in oxidative phosphorylation and photosynthesis, respectively. The quinoid nucleus of ubiquinone is derived from the shikimate pathway; 4-hydroxybenzoate is directly formed from chorismate in bacteria, while it can be formed from either chorismate or tyrosine in yeast. The following biosynthesis of terpenoid moiety involves reactions of prenylation, decarboxylation, and three hydroxylations alternating with three methylations. The order of these reactions are somewhat different between bacteria and yeast. Phylloquinone (vitamin K1), menaquinone (vitamin K2), and tocopherol (vitamin E) are fat-soluble vitamins. Phylloquinone is a compound present in all photosynthetic plants serving as a cofactor for photosystem I-mediated electron transport. Menaquinone is an obligatory component of the electron-transfer pathway in bacteria.

## Menaquinone biosynthesis, chorismate (+ polyprenyl-PP) => menaquinol (module M00116, partly present)
(1) Chorismate <=> Isochorismate (R01717, EC 5.4.4.2). Catalysed by isochorismate synthase: MTOK_35790.
(2) Isochorismate => 2-Succinyl-5-enolpyruvyl-6-hydroxy-3-cyclohexene-1-carboxylate. Isochorismate + 2-Oxoglutarate <=> 2-Succinyl-5-enolpyruvyl-6-hydroxy-3-cyclohexene-1-carboxylate + CO2 (R08165, EC 2.2.1.9). Catalysed by 2-succinyl-5-enolpyruvyl-6-hydroxy-3-cyclohexene-1-carboxylate synthase: menD (MTOK_30520).
(3) 2-Succinyl-5-enolpyruvyl-6-hydroxy-3-cyclohexene-1-carboxylate => (1R,6R)-6-Hydroxy-2-succinylcyclohexa-2,4-diene-1-carboxylate. Reaction R08166. No gene is listed for this step.
(4) (1R,6R)-6-Hydroxy-2-succinylcyclohexa-2,4-diene-1-carboxylate => 2-Succinylbenzoate. 2-Succinylbenzoate + H2O <=> (1R,6R)-6-Hydroxy-2-succinylcyclohexa-2,4-diene-1-carboxylate (R04031, EC 4.2.1.113). Catalysed by o-succinylbenzoate synthase: menC_1 (MTOK_13720), menC_2 (MTOK_30480).
(5) 2-Succinylbenzoate => 2-Succinylbenzoyl-CoA. ATP + 2-Succinylbenzoate + CoA <=> AMP + Diphosphate + 2-Succinylbenzoyl-CoA (R04030, EC 6.2.1.26). Catalysed by o-succinylbenzoate---CoA ligase: menE (MTOK_30220).
(6) 2-Succinylbenzoyl-CoA <=> 1,4-Dihydroxy-2-naphthoyl-CoA. 2-Succinylbenzoyl-CoA <=> 1,4-Dihydroxy-2-naphthoyl-CoA + H2O (R07263, EC 4.1.3.36). Catalysed by naphthoate synthase: menB (MTOK_30400).
(7) 1,4-Dihydroxy-2-naphthoyl-CoA => 1,4-Dihydroxy-2-naphthoate. 1,4-Dihydroxy-2-naphthoyl-CoA + H2O <=> 1,4-Dihydroxy-2-naphthoate + CoA (R07262, EC 3.1.2.28). Catalysed by 1,4-dihydroxy-2-naphthoyl-CoA hydrolase: MTOK_48840.
(8) 1,4-Dihydroxy-2-naphthoate + all-trans-Polyprenyl diphosphate => Demethylmenaquinol. all-trans-Polyprenyl diphosphate + 1,4-Dihydroxy-2-naphthoate <=> Demethylmenaquinol + Diphosphate + CO2 (R10757, EC 2.5.1.74). Catalysed by 1,4-dihydroxy-2-naphthoate polyprenyltransferase: menA (MTOK_29930).
(9) Demethylmenaquinol => Menaquinol. Demethylmenaquinol + S-Adenosyl-L-methionine <=> Menaquinol + S-Adenosyl-L-homocysteine (R09736, EC 2.1.1.163). Catalysed by demethylmenaquinone methyltransferase / 2-methoxy-6-polyprenyl-1,4-benzoquinol methylase: menG (MTOK_30570).

## Further reactions
  2-Methoxy-6-all-trans-polyprenyl-1,4-benzoquinol => 5-Methoxy-2-methyl-3-(all-trans-polyprenyl)benzene-1,4-diol. S-Adenosyl-L-methionine + 2-Methoxy-6-all-trans-polyprenyl-1,4-benzoquinol <=> S-Adenosyl-L-homocysteine + 5-Methoxy-2-methyl-3-(all-trans-polyprenyl)benzene-1,4-diol (R09737, EC 2.1.1.201). Catalysed by demethylmenaquinone methyltransferase / 2-methoxy-6-polyprenyl-1,4-benzoquinol methylase: menG.
  Phylloquinone => Phylloquinol. Phylloquinone + NADH + H+ <=> Phylloquinol + NAD+ (R03816, EC 1.6.5.2). Catalysed by NAD(P)H dehydrogenase (quinone): MTOK_46310; NAD(P)H dehydrogenase (quinone): wrbA (MTOK_09220).
  Menaquinone => Menaquinol. Menaquinone + H+ + NADH <=> Menaquinol + NAD+ (R02964, EC 1.6.5.2). Catalysed by NAD(P)H dehydrogenase (quinone): MTOK_46310; NAD(P)H dehydrogenase (quinone): wrbA.
  2-Polyprenyl-6-methoxy-1,4-benzoquinone + S-Adenosyl-L-methionine <=> 2-Polyprenyl-3-methyl-6-methoxy-1,4-benzoquinone + S-Adenosyl-L-homocysteine (R08774). Catalysed by demethylmenaquinone methyltransferase / 2-methoxy-6-polyprenyl-1,4-benzoquinol methylase: menG.
